Carnitine biosynthesis in Anas platyrhynchos

Class: Amine and polyamine biosynthesis. Proteins placed by automatic annotation (unreviewed entries).

Member: gamma-butyrobetaine dioxygenase (EC 1.14.11.1). Genes: Anapl_04805 (R0L1N4)
  4-(trimethylamino)butanoate + 2-oxoglutarate + O2 = carnitine + succinate + CO2 [RHEA:24028]
